L-histidine biosynthesis in Leucobacter aridicollis

Class: Amino-acid biosynthesis. Proteins placed by automatic annotation (unreviewed entries).

Sub-pathway: L-histidine from 5-phospho-alpha-D-ribose 1-diphosphate
Step 1 of 9: ATP phosphoribosyltransferase (EC 2.4.2.17). Genes: hisG (BJ960_001379, A0A852RB45)
  1-(5-phospho-beta-D-ribosyl)-ATP + diphosphate = 5-phospho-alpha-D-ribose 1-diphosphate + ATP [RHEA:18473]
Step 2 of 9: phosphoribosyl-ATP diphosphatase (EC 3.6.1.31). Genes: hisE (BJ960_001378, A0A852R4X4)
  1-(5-phospho-beta-D-ribosyl)-ATP + H2O = 1-(5-phospho-beta-D-ribosyl)-5'-AMP + diphosphate + H(+) [RHEA:22828]
Step 3 of 9: phosphoribosyl-AMP cyclohydrolase (EC 3.5.4.19); phosphoribosyl-ATP diphosphatase (EC 3.6.1.31). Genes: hisI (BJ960_001381, A0A852R6N5)
  1-(5-phospho-beta-D-ribosyl)-5'-AMP + H2O = 1-(5-phospho-beta-D-ribosyl)-5-[(5-phospho-beta-D-ribosylamino)methylideneamino]imidazole-4-carboxamide [RHEA:20049]
  1-(5-phospho-beta-D-ribosyl)-ATP + H2O = 1-(5-phospho-beta-D-ribosyl)-5'-AMP + diphosphate + H(+) [RHEA:22828]
Step 4 of 9: 1-(5-phosphoribosyl)-5-[(5-phosphoribosylamino)methylideneamino]imidazole-4-carboxamide isomerase (EC 5.3.1.16). Genes: hisA (BJ960_002106, A0A852QY35)
  1-(5-phospho-beta-D-ribosyl)-5-[(5-phospho-beta-D-ribosylamino)methylideneamino]imidazole-4-carboxamide = 5-[(5-phospho-1-deoxy-D-ribulos-1-ylimino)methylamino]-1-(5-phospho-beta-D-ribosyl)imidazole-4-carboxamide [RHEA:15469]
Step 5 of 9: imidazole glycerol-phosphate synthase (EC 4.3.2.10). Genes: hisF (BJ960_001380, A0A852R1U8)
  5-[(5-phospho-1-deoxy-D-ribulos-1-ylimino)methylamino]-1-(5-phospho-beta-D-ribosyl)imidazole-4-carboxamide + L-glutamine = D-erythro-1-(imidazol-4-yl)glycerol 3-phosphate + 5-amino-1-(5-phospho-beta-D-ribosyl)imidazole-4-carboxamide + L-glutamate + H(+) [RHEA:24793]
Step 5 of 9: imidazole glycerol-phosphate synthase (EC 4.3.2.10); glutaminase (EC 3.5.1.2). Genes: hisH (BJ960_002107, A0A852RGF3)
  5-[(5-phospho-1-deoxy-D-ribulos-1-ylimino)methylamino]-1-(5-phospho-beta-D-ribosyl)imidazole-4-carboxamide + L-glutamine = D-erythro-1-(imidazol-4-yl)glycerol 3-phosphate + 5-amino-1-(5-phospho-beta-D-ribosyl)imidazole-4-carboxamide + L-glutamate + H(+) [RHEA:24793]
  L-glutamine + H2O = L-glutamate + NH4(+) [RHEA:15889]
Step 6 of 9: imidazoleglycerol-phosphate dehydratase (EC 4.2.1.19). Genes: hisB (BJ960_002108, A0A852R778)
  D-erythro-1-(imidazol-4-yl)glycerol 3-phosphate = 3-(imidazol-4-yl)-2-oxopropyl phosphate + H2O [RHEA:11040]
Step 7 of 9: histidinol-phosphate transaminase (EC 2.6.1.9). Genes: hisC (BJ960_002111, A0A852R8X3)
  L-histidinol phosphate + 2-oxoglutarate = 3-(imidazol-4-yl)-2-oxopropyl phosphate + L-glutamate [RHEA:23744]
Step 9 of 9: histidinol dehydrogenase (EC 1.1.1.23). Genes: hisD (BJ960_001478, A0A852R586)
  L-histidinol + 2 NAD(+) + H2O = L-histidine + 2 NADH + 3 H(+) [RHEA:20641]

Not placed at a step:
Other members. Genes: BJ960_002254 (A0A852R1I2)
